Organism: Thomasclavelia ramosa DSM 1402. Proteins placed by automatic annotation (unreviewed entries).

Other members. Genes: lspA (CLORAM_01341, B0N2Q0)

Pathway: lipoprotein biosynthesis (signal peptide cleavage) (protein modification) in Thomasclavelia ramosa DSM 1402.
